L-valine biosynthesis in Ogataea parapolymorpha DL-1

Class: Amino-acid biosynthesis. Proteins placed by automatic annotation (unreviewed entries).

Sub-pathway: L-valine from pyruvate
Step 1 of 4: acetolactate synthase (EC 2.2.1.6). Genes: HPODL_02477 (W1Q6R8)
  2 pyruvate + H(+) = (2S)-2-acetolactate + CO2 [RHEA:25249]
Step 3 of 4: dihydroxy-acid dehydratase (EC 4.2.1.9). Genes: HPODL_02263 (W1QKY0)
  (2R)-2,3-dihydroxy-3-methylbutanoate = 3-methyl-2-oxobutanoate + H2O [RHEA:24809]
  (2R,3R)-2,3-dihydroxy-3-methylpentanoate = (S)-3-methyl-2-oxopentanoate + H2O [RHEA:27694]

Not placed at a step:
Other members. Genes: HPODL_02877 (W1Q8A6), HPODL_01336 (W1QC05)
